Molybdopterin biosynthesis in Sulfurimonas hongkongensis

Class: Cofactor biosynthesis. Proteins placed by automatic annotation (unreviewed entries).

Member: molybdopterin synthase (EC 2.8.1.12). Genes: M947_07475 (T0JE52)
  2 [molybdopterin-synthase sulfur-carrier protein]-C-terminal-Gly-aminoethanethioate + cyclic pyranopterin phosphate + H2O = molybdopterin + 2 [molybdopterin-synthase sulfur-carrier protein]-C-terminal Gly-Gly + 2 H(+) [RHEA:26333]
Member: molybdopterin adenylyltransferase (EC 2.7.7.75). Genes: M947_01550 (T0JQR1)
  molybdopterin + ATP + H(+) = adenylyl-molybdopterin + diphosphate [RHEA:31331]
Member: molybdopterin molybdotransferase (EC 2.10.1.1). Genes: M947_06155 (T0JRS9), M947_07470 (T0KQM3)
  adenylyl-molybdopterin + molybdate = Mo-molybdopterin + AMP + H(+) [RHEA:35047]
Member: GTP 3',8-cyclase (EC 4.1.99.22). Genes: moaA (M947_06120, T0JEX1)
  GTP + AH2 + S-adenosyl-L-methionine = (8S)-3',8-cyclo-7,8-dihydroguanosine 5'-triphosphate + 5'-deoxyadenosine + L-methionine + A + H(+) [RHEA:49576]
Member: cyclic pyranopterin monophosphate synthase (EC 4.6.1.17). Genes: moaC (M947_05440, T0JMQ7)
  (8S)-3',8-cyclo-7,8-dihydroguanosine 5'-triphosphate = cyclic pyranopterin phosphate + diphosphate [RHEA:49580]
